Pathway: Amino sugar and nucleotide sugar metabolism - Kribbella qitaiheensis
KEGG pathway kqi00520
Organism: Kribbella qitaiheensis (Prokaryotes > Bacteria > Actinomycetota > Kribbella)
The steps and any description are KEGG's general ones. This genome's genes are matched to them by orthology.
Class: Metabolism > Carbohydrate metabolism

[UDP-Glc biosynthesis, Glc => UDP-Glc (module M00549, complete in this genome)]
Step 1: alpha-D-Glucose => alpha-D-Glucose 6-phosphate. ATP + alpha-D-Glucose <=> ADP + alpha-D-Glucose 6-phosphate (R01786, EC 2.7.1.2). Catalysed by glucokinase: F1D05_13965, F1D05_30420, F1D05_34570.
Step 2: alpha-D-Glucose 6-phosphate <=> D-Glucose 1-phosphate. D-Glucose 1-phosphate <=> alpha-D-Glucose 6-phosphate (R00959, EC 5.4.2.2). Catalysed by phosphoglucomutase: F1D05_37885.
Step 3: D-Glucose 1-phosphate <=> UDP-glucose. UTP + D-Glucose 1-phosphate <=> Diphosphate + UDP-glucose (R00289, EC 2.7.7.9). Catalysed by UTP--glucose-1-phosphate uridylyltransferase: F1D05_13375.

[GDP-Man biosynthesis, Fru-6P => GDP-Man (module M01000, complete in this genome)]
Step 1: D-Fructose 6-phosphate <=> D-Mannose 6-phosphate. D-Mannose 6-phosphate <=> D-Fructose 6-phosphate (R00772, EC 5.3.1.8). Catalysed by mannose-6-phosphate isomerase: manA (F1D05_27485).
Step 2: D-Mannose 6-phosphate <=> D-Mannose 1-phosphate (R01818, EC 5.4.2.8). Catalysed by phosphomannomutase: F1D05_10445, F1D05_26775, F1D05_27470.
Step 3: D-Mannose 1-phosphate <=> GDP-mannose. GTP + D-Mannose 1-phosphate <=> Diphosphate + GDP-mannose (R00885, EC 2.7.7.13). Catalysed by mannose-1-phosphate guanylyltransferase: F1D05_27390.

[UDP-MurNAc biosynthesis, Fru-6P => UDP-MurNAc (module M00995, partly present)]
Step 1: D-Fructose 6-phosphate => D-Glucosamine 6-phosphate. L-Glutamine + D-Fructose 6-phosphate <=> L-Glutamate + D-Glucosamine 6-phosphate (R00768, EC 2.6.1.16). Catalysed by glutamine---fructose-6-phosphate transaminase (isomerizing): glmS (F1D05_07400), F1D05_18420, F1D05_30425.
Step 2: D-Glucosamine 6-phosphate <=> alpha-D-Glucosamine 1-phosphate. Reaction R02060. No gene is listed for this step.
Step 3: alpha-D-Glucosamine 1-phosphate => N-Acetyl-alpha-D-glucosamine 1-phosphate. Acetyl-CoA + alpha-D-Glucosamine 1-phosphate <=> CoA + N-Acetyl-alpha-D-glucosamine 1-phosphate (R05332, EC 2.3.1.157). Catalysed by bifunctional UDP-N-acetylglucosamine pyrophosphorylase / glucosamine-1-phosphate N-acetyltransferase: glmU (F1D05_12795).
Step 4: N-Acetyl-alpha-D-glucosamine 1-phosphate => UDP-N-acetyl-alpha-D-glucosamine. UTP + N-Acetyl-alpha-D-glucosamine 1-phosphate <=> Diphosphate + UDP-N-acetyl-alpha-D-glucosamine (R00416, EC 2.7.7.23). Catalysed by bifunctional UDP-N-acetylglucosamine pyrophosphorylase / glucosamine-1-phosphate N-acetyltransferase: glmU.
Step 5: UDP-N-acetyl-alpha-D-glucosamine => UDP-N-acetyl-3-(1-carboxyvinyl)-D-glucosamine. Phosphoenolpyruvate + UDP-N-acetyl-alpha-D-glucosamine <=> UDP-N-acetyl-3-(1-carboxyvinyl)-D-glucosamine + Orthophosphate (R00660, EC 2.5.1.7). Catalysed by UDP-N-acetylglucosamine 1-carboxyvinyltransferase: murA (F1D05_07530), F1D05_32425.
Step 6: UDP-N-acetyl-3-(1-carboxyvinyl)-D-glucosamine => UDP-N-acetylmuramate. Reaction R03191 or R03192. No gene is listed for this step.

[Further reactions]
* 1,6-Anhydro-N-acetyl-beta-muramate => N-Acetylmuramic acid 6-phosphate. ATP + 1,6-Anhydro-N-acetyl-beta-muramate + H2O <=> ADP + N-Acetylmuramic acid 6-phosphate (R12755, EC 2.7.1.170). Catalysed by anhydro-N-acetylmuramic acid kinase: F1D05_19030.
* UDP-glucose => UDP-glucuronate. UDP-glucose + H2O + 2 NAD+ <=> UDP-glucuronate + 2 NADH + 2 H+ (R00286, EC 1.1.1.22). Catalysed by UDPglucose 6-dehydrogenase: F1D05_27170.
* alpha-D-Galactose => alpha-D-Galactose 1-phosphate. ATP + alpha-D-Galactose <=> ADP + alpha-D-Galactose 1-phosphate (R01092, EC 2.7.1.6). Catalysed by galactokinase: galK (F1D05_26295).
* UDP-glucose <=> UDP-alpha-D-galactose (R00291, EC 5.1.3.2). Catalysed by UDP-glucose 4-epimerase: F1D05_16635, galE (F1D05_27320).
* UDP-N-acetyl-alpha-D-glucosamine <=> UDP-N-acetyl-D-mannosamine (R00420, EC 5.1.3.14). Catalysed by UDP-N-acetylglucosamine 2-epimerase (non-hydrolysing): F1D05_28830.
* Chitin => N-Acetyl-D-glucosamine. Chitin + H2O <=> N-Acetyl-D-glucosamine + Chitin (R01206, EC 3.2.1.14). Catalysed by chitinase: F1D05_07130, F1D05_23410, F1D05_26160.
* N-Acetyl-D-glucosamine 6-phosphate => D-Glucosamine 6-phosphate. N-Acetyl-D-glucosamine 6-phosphate + H2O <=> D-Glucosamine 6-phosphate + Acetate (R02059, EC 3.5.1.25). Catalysed by N-acetylglucosamine-6-phosphate deacetylase: nagA (F1D05_13960).
* Chitosan => D-Glucosaminide. Chitosan + H2O <=> D-Glucosaminide + Chitosan (R02833, EC 3.2.1.132). Catalysed by chitosanase: F1D05_07980.
* D-Glucosaminide => D-Glucosamine. D-Glucosamine + D-Glucosaminide <=> D-Glucosaminide + H2O (R01966, EC 3.2.1.165). Catalysed by exo-1,4-beta-D-glucosaminidase: F1D05_31905.
* Chitin => Chitobiose. Chitin + H2O <=> Chitobiose + Chitin (R02334, EC 3.2.1.14). Catalysed by chitinase: F1D05_07130, F1D05_23410, F1D05_26160.
* Chitobiose => N-Acetyl-D-glucosamine. Chitobiose + H2O <=> 2 N-Acetyl-D-glucosamine (R00022, EC 3.2.1.52). Catalysed by beta-N-acetylhexosaminidase: F1D05_15075, F1D05_24760, nagZ (F1D05_33070); hexosaminidase: F1D05_03665.
* N-Acetylmuramic acid 6-phosphate <=> N-Acetyl-D-glucosamine 6-phosphate. (R)-Lactate + N-Acetyl-D-glucosamine 6-phosphate <=> N-Acetylmuramic acid 6-phosphate + H2O (R08555, EC 4.2.1.126). Catalysed by N-acetylmuramic acid 6-phosphate etherase: F1D05_15055.
* alpha-D-Glucose 6-phosphate <=> beta-D-Fructose 6-phosphate (R02740, EC 5.3.1.9). Catalysed by glucose-6-phosphate isomerase: F1D05_03360.
* alpha-D-Glucose 6-phosphate <=> D-Fructose 6-phosphate (R13199, EC 5.3.1.9). Catalysed by glucose-6-phosphate isomerase: F1D05_03360.
* D-Glucose 1-phosphate <=> ADP-glucose. ATP + D-Glucose 1-phosphate <=> Diphosphate + ADP-glucose (R00948, EC 2.7.7.27). Catalysed by glucose-1-phosphate adenylyltransferase: glgC (F1D05_11690).
* D-Glucose 1-phosphate => dTDP-glucose. dTTP + D-Glucose 1-phosphate <=> Diphosphate + dTDP-glucose (R02328, EC 2.7.7.24). Catalysed by glucose-1-phosphate thymidylyltransferase: rfbA (F1D05_22735).
* 1,4-beta-D-Xylan => D-Xylose. D-Xylose + 1,4-beta-D-Xylan <=> 1,4-beta-D-Xylan + H2O (R01433, EC 3.2.1.37). Catalysed by xylan 1,4-beta-xylosidase: F1D05_11470, F1D05_29690.
* Arabinan => L-Arabinose. Arabinan + H2O <=> Arabinan + L-Arabinose (R01762, EC 3.2.1.55). Catalysed by alpha-L-arabinofuranosidase: F1D05_20830, F1D05_33705; non-reducing end alpha-L-arabinofuranosidase: F1D05_06785.
* D-Fructose => D-Fructose 6-phosphate. ATP + D-Fructose <=> ADP + D-Fructose 6-phosphate (R00760, EC 2.7.1.4). Catalysed by fructokinase: F1D05_12180.

[Compounds on the reference map, across all species]
UDP-glucose; D-Glucose; UDP-N-acetyl-alpha-D-glucosamine; UDP-alpha-D-galactose; D-Fructose 6-phosphate; D-Fructose; GDP-mannose; D-Glucose 1-phosphate; CMP-N-acetylneuraminate; N-Acetyl-D-glucosamine; D-Mannose; UDP-glucuronate; D-Xylose; UDP-D-xylose; D-Glucuronate; UDP-N-acetyl-D-galactosamine; D-Arabinose; L-Arabinose; alpha-D-Glucose; N-Acetylneuraminate; D-Mannose 6-phosphate; GDP-L-fucose; D-Glucosamine; D-Galacturonate; D-Glucosamine 6-phosphate; N-Acetyl-D-glucosamine 6-phosphate; GDP-glucose; alpha-D-Galactose 1-phosphate; Chitin; ADP-glucose; CDP-glucose; UDP-D-galacturonate; D-Mannose 1-phosphate; N-Acetyl-D-mannosamine; alpha-D-Glucose 6-phosphate; Pectin; Chitosan; UDP-L-arabinose; GDP-D-mannuronate; alpha-D-Galactose; Ferricytochrome b5; Ferrocytochrome b5; L-Fucose; UDP-N-acetylmuramate; N-Acetyl-D-galactosamine; UDP-N-acetyl-D-mannosamine; CDP-4-dehydro-6-deoxy-D-glucose; GDP-4-dehydro-6-deoxy-D-mannose; UDP-apiose; Chitobiose; CDP-abequose; UDP-L-rhamnose; GDP-L-galactose; 1,4-beta-D-Xylan; Arabinan; N-Acetylmuramate; GDP-6-deoxy-D-talose; L-Fucose 1-phosphate; GDP-6-deoxy-D-mannose; N-Glycoloyl-neuraminate; CDP-3,6-dideoxy-D-glucose; CDP-3,6-dideoxy-D-mannose; CMP-N-glycoloylneuraminate; UDP-alpha-D-galactofuranose; beta-L-Arabinose 1-phosphate; 1-Phospho-alpha-D-galacturonate; UDP-4-dehydro-6-deoxy-D-glucose; N-Acetyl-D-mannosamine 6-phosphate; CDP-4-dehydro-3,6-dideoxy-D-glucose; N-Acetyl-alpha-D-glucosamine 1-phosphate; UDP-N-acetyl-2-amino-2-deoxy-D-glucuronate; UDP-2-acetamido-4-dehydro-2,6-dideoxyglucose; UDP-2-acetamido-4-amino-2,4,6-trideoxy-alpha-D-glucose; UDP-N-acetyl-3-(1-carboxyvinyl)-D-glucosamine; D-Glucuronate 1-phosphate; D-Glucosaminide; alpha-D-Glucosamine 1-phosphate; UDP-N-acetyl-D-mannosaminouronate; N-Acetylneuraminate 9-phosphate; D-Galactosamine 6-phosphate; UDP-6-sulfoquinovose; UDP-N-acetyl-D-galactosaminuronic acid; GDP-L-gulose; UDP-L-Ara4N; UDP-L-Ara4FN; UDP-L-Ara4O; Undecaprenyl phosphate alpha-L-Ara4FN; Undecaprenyl phosphate alpha-L-Ara4N; alpha-D-Arabinopyranose 1-phosphate; N-Acetylmuramic acid 6-phosphate; GDP-D-arabinopyranose; CDP-4-dehydro-3,6-dideoxy-D-glucose epimer; CDP-ascarylose; UDP-4-keto-rhamnose; N-Acetyl-alpha-D-galactosamine 1-phosphate; UDP-L-arabinofuranose; UDP-2,3-diacetamido-2,3-dideoxy-alpha-D-glucuronate; UDP-2,3-diacetamido-2,3-dideoxy-alpha-D-mannuronate; 1,6-Anhydro-N-acetyl-beta-muramate; UDP-2-acetamido-2,6-dideoxy-beta-L-arabino-hexos-4-ulose; UDP-4-amino-4,6-dideoxy-N-acetyl-beta-L-altrosamine; UDP-2,4-bis(acetamido)-2,4,6-trideoxy-beta-L-altropyranose; 2,4-Bis(acetamido)-2,4,6-trideoxy-beta-L-altropyranose; Pseudaminic acid; CMP-pseudaminic acid; UDP-N,N'-diacetylbacillosamine; UDP-2-acetamido-3-amino-2,3-dideoxy-alpha-D-glucuronate; UDP-2-acetamido-2-deoxy-alpha-D-ribo-hex-3-uluronate; N,N'-Diacetyllegionaminate; CMP-N,N'-diacetyllegionaminate; 2,4-Diacetamido-2,4,6-trideoxy-D-mannopyranose; GDP-4-amino-4,6-dideoxy-alpha-D-mannose; GDP-4-acetamido-4,6-dideoxy-alpha-D-mannose; 3-Deoxy-D-glycero-D-galacto-non-2-ulopyranosonate; N-Acetylmuramic acid alpha-1-phosphate; 3-Deoxy-D-glycero-D-galacto-non-2-ulopyranosonate 9-phosphate; CMP-3-deoxy-D-glycero-D-galacto-non-2-ulopyranosonate; alpha-D-Galactosamine 1-phosphate

[Modules complete in this genome]
* UDP-Glc biosynthesis, Glc => UDP-Glc (M00549)
* GDP-Man biosynthesis, Fru-6P => GDP-Man (M01000)

[Related pathways]
* Glycolysis / Gluconeogenesis; Pentose and glucuronate interconversions; Fructose and mannose metabolism; Galactose metabolism; Ascorbate and aldarate metabolism; Starch and sucrose metabolism; Polyketide sugar unit biosynthesis; Acarbose and validamycin biosynthesis; Peptidoglycan biosynthesis
